One subsystem of AGORA2 Lactobacillus rapi DSM 19907 JCM 15042, a genome-scale metabolic model of Lactobacillus rapi DSM 19907 JCM 15042, version 2.01: 23 reactions and 25 genes.
Reactions are grouped by the subsystem they have in other AGORA2 strains.

- ATP + 2-deoxy-D-ribose → 2-deoxy-D-ribose 5-phosphate(2-) + ADP + H+ in the cytoplasm. Deoxyribokinase (EC 2.7.1.15), encoded by FD12_RS01940 or FD12_RS01595 or FD12_RS00375 or FD12_RS01970. Rhea 30874; KEGG R02750; MetaNetX MNXR97781.
- 2-deoxy-D-ribose 5-phosphate(2-) ⇌ Acetaldehyde + Glyceraldehyde 3-phosphate in the cytoplasm. 2-Deoxy-D-ribose-5-phosphate acetaldehyde-lyase (EC 4.1.2.4), encoded by FD12_RS11020 or FD12_RS01950. MetaNetX MNXR50871.
- alpha-D-Ribose 5-phosphate + D-xylulose 5-phosphate(2-) ⇌ Glyceraldehyde 3-phosphate + Sedoheptulose 7-phosphate in the cytoplasm. Transketolase (EC 2.2.1.1), encoded by FD12_RS03865. MetaNetX MNXR104868.
- D-Erythrose 4-phosphate + D-xylulose 5-phosphate(2-) ⇌ D-Fructose 6-phosphate + Glyceraldehyde 3-phosphate in the cytoplasm. Transketolase (EC 2.2.1.1), encoded by FD12_RS03865. KEGG R01830; MetaNetX MNXR104869.
- 2-Deoxy-D-ribose 1-phosphate ⇌ 2-deoxy-D-ribose 5-phosphate(2-) in the cytoplasm. 2-Deoxy-D-Ribose 1-Phosphate 1, 5-Phosphomutase Ec:5.4.2.7, encoded by FD12_RS11015 or FD12_RS12110. MetaNetX MNXR4396.
- beta-D-glucose 6-phosphate + NADP+ ⇌ 6-phospho-D-glucono-1,5-lactone + H+ + NADPH in the cytoplasm. beta-D-Glucose-6-phosphateNADP+ 1-oxoreductase (EC 1.1.1.49), encoded by FD12_RS04945. MetaNetX MNXR2456.
- D-Glucose 6-phosphate + NADP+ ⇌ 6-phospho-D-glucono-1,5-lactone + H+ + NADPH in the cytoplasm. Glucose 6-Phosphate Dehydrogenase (EC 1.1.1.363, 1.1.1.49), encoded by FD12_RS04945. Rhea 15844; KEGG R00835; MetaNetX MNXR99907.
- 6-phospho-D-glucono-1,5-lactone + H2O → 6-Phospho-D-gluconate + H+ in the cytoplasm. 6-Phosphogluconolactonase (EC 3.1.1.31), encoded by FD12_RS02265. Rhea 12559; KEGG R02035; MetaNetX MNXR102539.
- 6-Phospho-D-gluconate → 2-Dehydro-3-deoxy-D-gluconate 6-phosphate + H2O in the cytoplasm. 6-phosphogluconate dehydratase (EC 4.2.1.12), no gene assigned. MetaNetX MNXR1874.
- 2-Dehydro-3-deoxy-D-gluconate 6-phosphate → Glyceraldehyde 3-phosphate + Pyruvate in the cytoplasm. 2-dehydro-3-deoxy-phosphogluconate aldolase (EC 4.1.2.14), no gene assigned.
- 6-Phospho-D-gluconate + NADP+ → CO2 + NADPH + D-ribulose 5-phosphate(2-) in the cytoplasm. Phosphogluconate Dehydrogenase (EC 1.1.1.351, 1.1.1.44), encoded by FD12_RS04940 or FD12_RS01695. Rhea 10119; KEGG R01528; MetaNetX MNXR100389.
- D-ribulose 5-phosphate(2-) ⇌ D-xylulose 5-phosphate(2-) in the cytoplasm. Ribulose 5-Phosphate 3-Epimerase (EC 5.1.3.1), encoded by FD12_RS08770 or FD12_RS03840. KEGG R01529; MetaNetX MNXR104083.
- phosphate + D-xylulose 5-phosphate(2-) → Acetyl phosphate + Glyceraldehyde 3-phosphate + H2O in the cytoplasm. D-Xylulose 5-phosphate D-glyceraldehyde-3-phosphate-lyase (EC 4.1.2.22), encoded by FD12_RS05015 or FD12_RS12905. MetaNetX MNXR79509.
- alpha-D-Ribose 5-phosphate ⇌ D-ribulose 5-phosphate(2-) in the cytoplasm. Ribose-5-Phosphate Isomerase (EC 5.3.1.6), encoded by FD12_RS03875 or FD12_RS04405. MetaNetX MNXR104084.
- 6-Phospho-D-gluconate + NAD+ → CO2 + NADH + D-ribulose 5-phosphate(2-) in the cytoplasm. phosphogluconate dehydrogenase, NAD-dependent, encoded by FD12_RS04940 or FD12_RS01695. MetaNetX MNXR22552.
- D-glucose [extracellular] + H2O [extracellular] + Ubiquinone-8 [cytoplasm] → D-gluconate [extracellular] + H+ [extracellular] + Ubiquinol-8 [cytoplasm]. Glucose dehydrogenase (ubiquinone-8 as acceptor), no gene assigned. MetaNetX MNXR94190.
- ATP + D-gluconate → 6-Phospho-D-gluconate + ADP + H+ in the cytoplasm. gluconokinase (EC 2.7.1.12), encoded by FD12_RS12585 or FD12_RS10900. Rhea 19436; KEGG R01737; MetaNetX MNXR100390.
- alpha-D-Ribose 1-phosphate ⇌ alpha-D-Ribose 5-phosphate in the cytoplasm. Phosphopentomutase (EC 5.4.2.-, 5.4.2.2, 5.4.2.7), encoded by FD12_RS11015 or FD12_RS12110. MetaNetX MNXR103115.
- ATP + alpha-D-Ribose 5-phosphate ⇌ AMP + H+ + 5-Phospho-alpha-D-ribose 1-diphosphate in the cytoplasm. Phosphoribosylpyrophosphate Synthetase (EC 2.7.6.1), encoded by FD12_RS03075 or FD12_RS00360. MetaNetX MNXR103215.
- ATP + D-ribose → ADP + H+ + alpha-D-Ribose 5-phosphate in the cytoplasm. Ribokinase (EC 2.7.1.15), encoded by FD12_RS01595 or FD12_RS01970 or FD12_RS00375 or FD12_RS01940. MetaNetX MNXR103431.
- ATP + D-ribulose → ADP + H+ + D-ribulose 5-phosphate(2-) in the cytoplasm. D-Ribulokinase (EC 2.7.1.47), encoded by FD12_RS04840.
- ATP + L-Ribulose → ADP + H+ + L-Ribulose 5-phosphate in the cytoplasm. L-ribulokinase (L-ribulose) (EC 2.7.1.16), encoded by FD12_RS04840. MetaNetX MNXR5448.
- ATP + D-xylulose → ADP + H+ + D-xylulose 5-phosphate(2-) in the cytoplasm. Xylulokinase (EC 2.7.1.17), encoded by FD12_RS13235. KEGG R01639; MetaNetX MNXR105255.

Genes: FD12_RS01940, FD12_RS01595, FD12_RS00375, FD12_RS01970, FD12_RS11020, FD12_RS01950, FD12_RS04945, FD12_RS04940, FD12_RS01695, FD12_RS12585, FD12_RS10900, FD12_RS02265, FD12_RS11015, FD12_RS12110, FD12_RS03075, FD12_RS00360, FD12_RS04840, FD12_RS08770, FD12_RS03840, FD12_RS03875, FD12_RS04405, FD12_RS03865, FD12_RS05015, FD12_RS12905, FD12_RS13235

Subsystem: Pentose phosphate pathway